Isopentenyl diphosphate biosynthesis via DXP pathway in Novosphingobium nitrogenifigens DSM 19370

Class: Isoprenoid biosynthesis. Proteins placed by automatic annotation (unreviewed entries).

Sub-pathway: isopentenyl diphosphate from 1-deoxy-D-xylulose 5-phosphate
Step 1 of 6: 1-deoxy-D-xylulose-5-phosphate reductoisomerase (EC 1.1.1.267). Genes: dxr (Y88_3037, F1ZC82)
  2-C-methyl-D-erythritol 4-phosphate + NADP(+) = 1-deoxy-D-xylulose 5-phosphate + NADPH + H(+) [RHEA:13717]
Step 3 of 6: 4-(cytidine 5'-diphospho)-2-C-methyl-D-erythritol kinase (EC 2.7.1.148). Genes: ispE (Y88_0570, F1ZA78)
  4-CDP-2-C-methyl-D-erythritol + ATP = 4-CDP-2-C-methyl-D-erythritol 2-phosphate + ADP + H(+) [RHEA:18437]
Step 4 of 6: 2-C-methyl-D-erythritol 2,4-cyclodiphosphate synthase (EC 4.6.1.12); 2-C-methyl-D-erythritol 4-phosphate cytidylyltransferase (EC 2.7.7.60). Genes: ispDF (Y88_0657, F1Z9Z2)
  4-CDP-2-C-methyl-D-erythritol 2-phosphate = 2-C-methyl-D-erythritol 2,4-cyclic diphosphate + CMP [RHEA:23864]
  2-C-methyl-D-erythritol 4-phosphate + CTP + H(+) = 4-CDP-2-C-methyl-D-erythritol + diphosphate [RHEA:13429]
Step 5 of 6: (E)-4-hydroxy-3-methylbut-2-enyl-diphosphate synthase (flavodoxin) (EC 1.17.7.3). Genes: ispG (Y88_2013, F1Z5M9)
  (2E)-4-hydroxy-3-methylbut-2-enyl diphosphate + oxidized [flavodoxin] + H2O + 2 H(+) = 2-C-methyl-D-erythritol 2,4-cyclic diphosphate + reduced [flavodoxin] [RHEA:43604]
Step 6 of 6: 4-hydroxy-3-methylbut-2-enyl diphosphate reductase (EC 1.17.7.4). Genes: ispH (Y88_3615, F1ZDF3)
  isopentenyl diphosphate + 2 oxidized [2Fe-2S]-[ferredoxin] + H2O = (2E)-4-hydroxy-3-methylbut-2-enyl diphosphate + 2 reduced [2Fe-2S]-[ferredoxin] + 2 H(+) [RHEA:24488]
  dimethylallyl diphosphate + 2 oxidized [2Fe-2S]-[ferredoxin] + H2O = (2E)-4-hydroxy-3-methylbut-2-enyl diphosphate + 2 reduced [2Fe-2S]-[ferredoxin] + 2 H(+) [RHEA:24825]
Step 6 of 6: 4-hydroxy-3-methylbut-2-enyl diphosphate reductase (EC 1.17.7.4). Genes: ispH (Y88_1520, F1Z7H6)
  dimethylallyl diphosphate + 2 oxidized [2Fe-2S]-[ferredoxin] + H2O = (2E)-4-hydroxy-3-methylbut-2-enyl diphosphate + 2 reduced [2Fe-2S]-[ferredoxin] + 2 H(+) [RHEA:24825]
  isopentenyl diphosphate + 2 oxidized [2Fe-2S]-[ferredoxin] + H2O = (2E)-4-hydroxy-3-methylbut-2-enyl diphosphate + 2 reduced [2Fe-2S]-[ferredoxin] + 2 H(+) [RHEA:24488]
